Organism: Streptomyces griseoloalbus. Proteins placed by automatic annotation (unreviewed entries).

Member: CDP-diacylglycerol--glycerol-3-phosphate 1-phosphatidyltransferase (EC 2.7.8.5). Genes: FHS32_006095 (A0A7W8BTE9)
  a CDP-1,2-diacyl-sn-glycerol + sn-glycerol 3-phosphate = a 1,2-diacyl-sn-glycero-3-phospho-(1'-sn-glycero-3'-phosphate) + CMP + H(+) [RHEA:12593]
Other members. Genes: FHS32_002308 (A0A7W8BND0)

Pathway: phospholipid metabolism (lipid metabolism) in Streptomyces griseoloalbus.
